One subsystem of KBase model GCF_000317475.1, a genome-scale metabolic model of Phormidium nigroviride PCC 7112: 20 reactions and 33 genes.
The model file names no subsystems; reactions are grouped by the subsystem or pathway that their identifiers have in BiGG, VMH, KEGG or MetaCyc, so a group may be only a fragment of its pathway.

- ATP + Pyruvate ⇌ ADP + Phosphoenolpyruvate + H+ in the cytosol. ATP:pyruvate 2-O-phosphotransferase (EC 2.7.1.40), encoded by OSC7112_RS19525.
- 2-Phospho-D-glycerate ⇌ H2O + Phosphoenolpyruvate in the cytosol. 2-phospho-D-glycerate hydro-lyase (phosphoenolpyruvate-forming) (EC 4.2.1.11), encoded by OSC7112_RS23550 and OSC7112_RS11970 and OSC7112_RS16605.
- ADPglucose + glycogen(n-1) ⇌ ADP + Glycogen in the cytosol. glycogen synthase (ADPGlc) (EC 2.4.1.21), encoded by OSC7112_RS13690 and OSC7112_RS04645.
- 2-Phospho-D-glycerate ⇌ 3-Phosphoglycerate in the cytosol. 2-Phospho-D-glycerate 2,3-phosphomutase (EC 5.4.2.1, 5.4.2.11, 5.4.2.12), encoded by (OSC7112_RS04095 and OSC7112_RS13330 and OSC7112_RS08675) or OSC7112_RS06915.
- ATP + 3-Phosphoglycerate ⇌ ADP + 1,3-Bisphospho-D-glycerate in the cytosol. ATP:3-phospho-D-glycerate 1-phosphotransferase (EC 2.7.2.3), encoded by OSC7112_RS19365.
- NAD + Phosphate + Glyceraldehyde3-phosphate ⇌ NADH + H+ + 1,3-Bisphospho-D-glycerate in the cytosol. D-Glyceraldehyde-3-phosphate:NAD+ oxidoreductase(phosphorylating) (EC 1.2.1.12, 1.2.1.59), encoded by OSC7112_RS00125.
- H2O + 1,3-Bisphospho-D-glycerate → Phosphate + H+ + 3-Phosphoglycerate in the cytosol. 3-Phospho-D-glyceroyl phosphate phosphohydrolase (EC 3.6.1.7), encoded by OSC7112_RS17040.
- NADPH + H+ + 1,3-Bisphospho-D-glycerate → NADP + Phosphate + Glyceraldehyde3-phosphate in the cytosol. D-Glyceraldehyde-3-phosphate:NADP+ oxidoreductase(phosphorylating) (EC 1.2.1.13, 1.2.1.59), encoded by OSC7112_RS24375.
- Glyceraldehyde3-phosphate ⇌ Glycerone-phosphate in the cytosol. D-glyceraldehyde-3-phosphate aldose-ketose-isomerase (EC 5.3.1.1), encoded by OSC7112_RS06505.
- NAD + Ethanol ⇌ NADH + H+ + Acetaldehyde in the cytosol. Ethanol:NAD+ oxidoreductase (EC 1.1.1.1, 1.1.1.71), encoded by OSC7112_RS35475 and OSC7112_RS26865.
- H2O + NAD + Acetaldehyde → NADH + Acetate + 2 H+ in the cytosol. Acetaldehyde:NAD+ oxidoreductase (EC 1.2.1.3, 1.2.1.5), encoded by OSC7112_RS03580 and OSC7112_RS27145 and OSC7112_RS05525 and OSC7112_RS23000 and OSC7112_RS13910.
- ATP + CoA + Acetate ⇌ PPi + AMP + Acetyl-CoA + H+ in the cytosol. Acetate:CoA ligase (AMP-forming) (EC 6.2.1.1), encoded by OSC7112_RS08180.
- Acetyl-CoA + Dihydrolipoamide ⇌ CoA + S-Acetyldihydrolipoamide in the cytosol. acetyl-CoA:enzyme N6-(dihydrolipoyl)lysine S-acetyltransferase (EC 2.3.1.12), encoded by OSC7112_RS30150.
- Lipoamide + 2-Hydroxyethyl-ThPP ⇌ TPP + S-Acetyldihydrolipoamide in the cytosol. 2-(alpha-Hydroxyethyl)thiamine diphosphate:lipoamide (EC 1.2.4.1), encoded by OSC7112_RS08930 and OSC7112_RS25565.
- Pyruvate + TPP + H+ → CO2 + 2-Hydroxyethyl-ThPP in the cytosol. pyruvate:thiamin diphosphate acetaldehydetransferase (decarboxylating) (EC 1.2.4.1, 2.2.1.6, 4.1.1.1), encoded by (OSC7112_RS04845 and OSC7112_RS04985) or (OSC7112_RS08930 and OSC7112_RS25565).
- D-glucose-6-phosphate ⇌ beta-D-Glucose 6-phosphate in the cytosol. alpha-D-Glucose 6-phosphate ketol-isomerase (EC 5.1.3.15, 5.3.1.9), encoded by OSC7112_RS24330.
- beta-D-Glucose 6-phosphate ⇌ D-fructose-6-phosphate in the cytosol. beta-D-Glucose 6-phosphate ketol-isomerase (EC 5.3.1.9), encoded by OSC7112_RS24330.
- ATP + beta-D-Glucose ⇌ ADP + H+ + beta-D-Glucose 6-phosphate in the cytosol. ATP:beta-D-glucose 6-phosphotransferase (EC 2.7.1.1, 2.7.1.2), encoded by OSC7112_RS05545 and OSC7112_RS04705.
- D-Glucose ⇌ beta-D-Glucose in the cytosol. D-glucose 1-epimerase (EC 5.1.3.3), encoded by OSC7112_RS17465 and OSC7112_RS10860.
- D-glucose-6-phosphate → Glucose-1-phosphate in the cytosol. alpha-D-Glucose 1-phosphate 1,6-phosphomutase (EC 5.4.2.2, 5.4.2.5), no gene assigned.

Subsystem: Glycolysis / Gluconeogenesis